Tyrosine, Tryptophan, and Phenylalanine Metabolism in Saccharopolyspora erythraea NRRL 2338
Subsystem of EMBL GEMs Saccharopolyspora erythraea NRRL 2338, a genome-scale metabolic model of Saccharopolyspora erythraea NRRL 2338. It holds 21 reactions and 29 genes.
The model file names no subsystems; reactions are grouped by the subsystem or pathway that their identifiers have in BiGG, VMH, KEGG or MetaCyc, so a group may be only a fragment of its pathway.

1. 3-deoxy-D-arabino-heptulosonate 7-phosphate synthetase, EC 2.5.1.54
   D-Erythrose 4-phosphate + H2O + Phosphoenolpyruvate => 2-Dehydro-3-deoxy-D-arabino-heptonate 7-phosphate + Phosphate  (cytosol)
   Genes: SACE_RS08405 or SACE_RS38065 or SACE_RS19960 or WP_085982011.1

2. 3-dehydroquinate synthase, EC 4.2.3.4
   2-Dehydro-3-deoxy-D-arabino-heptonate 7-phosphate => 3-Dehydroquinate + Phosphate  (cytosol)
   Genes: aroB or SACE_RS13910

3. 3-dehydroquinate dehydratase, irreversible, EC 4.2.1.10
   3-Dehydroquinate => 3-Dehydroshikimate + H2O  (cytosol)
   Genes: aroQ or SACE_RS13895

4. Shikimate dehydrogenase, EC 1.1.1.282
   3-Dehydroshikimate + H+ + NADPH <=> NADP+ + Shikimate  (cytosol)
   Genes: SACE_RS13905 or SACE_RS10055

5. Shikimate kinase, EC 2.7.1.71
   ATP + Shikimate => ADP + H+ + Shikimate 5-phosphate  (cytosol)
   Genes: SACE_RS10105

6. 3-phosphoshikimate 1-carboxyvinyltransferase, EC 2.5.1.19
   Phosphoenolpyruvate + Shikimate 5-phosphate <=> 5-O-(1-Carboxyvinyl)-3-phosphoshikimate + Phosphate  (cytosol)
   Genes: aroA

7. Chorismate synthase, EC 4.2.3.5
   5-O-(1-Carboxyvinyl)-3-phosphoshikimate => Chorismate + Phosphate  (cytosol)
   Genes: aroC

8. Anthranilate synthase, EC 4.1.3.27
   Chorismate + L-Glutamine => Anthranilate + L-Glutamate + H+ + Pyruvate  (cytosol)
   Genes: SACE_RS27575 or SACE_RS25850

9. Anthranilate phosphoribosyltransferase, EC 2.4.2.18
   Anthranilate + 5-Phospho-alpha-D-ribose 1-diphosphate => Diphosphate + N-(5-Phospho-D-ribosyl)anthranilate  (cytosol)
   Genes: trpD

10. Phosphoribosylanthranilate isomerase (irreversible), EC 5.3.1.24
   N-(5-Phospho-D-ribosyl)anthranilate => 1-(2-Carboxyphenylamino)-1-deoxy-D-ribulose 5-phosphate  (cytosol)
   Genes: priA

11. Indole-3-glycerol-phosphate synthase, EC 4.1.1.48
   1-(2-Carboxyphenylamino)-1-deoxy-D-ribulose 5-phosphate + H+ => C'-(3-Indolyl)-glycerol 3-phosphate + CO2 + H2O  (cytosol)
   Genes: trpC

12. Tryptophan synthase (indoleglycerol phosphate), EC 4.2.1.20
   C'-(3-Indolyl)-glycerol 3-phosphate + L-Serine => Glyceraldehyde 3-phosphate + H2O + L-Tryptophan  (cytosol)
   Genes: trpA and WP_037304364.1

13. Tryptophanase (L-tryptophan), EC 4.1.99.1
   H2O + L-Tryptophan <=> Indole + Ammonium + Pyruvate  (cytosol)
   Genes: SACE_RS09580

14. Tryptophan synthase (indole), EC 4.2.1.20
   Indole + L-Serine => H2O + L-Tryptophan  (cytosol)
   Genes: trpA and WP_037304364.1

15. Tryptophan synthase (indoleglycerol phosphate), EC 4.2.1.20
   C'-(3-Indolyl)-glycerol 3-phosphate => Glyceraldehyde 3-phosphate + Indole  (cytosol)
   Genes: trpA and WP_037304364.1

16. Phenylalanine transaminase, EC 2.6.1.9
   2-Oxoglutarate + L-Phenylalanine <=> L-Glutamate + Phenylpyruvate  (cytosol)
   Genes: SACE_RS33120 or SACE_RS35660 or yczR or dapC or WP_081468236.1

17. Tyrosine transaminase, EC 2.6.1.1, 2.6.1.5, 2.6.1.57
   2-Oxoglutarate + L-Tyrosine <=> 3-(4-Hydroxyphenyl)pyruvate + L-Glutamate  (cytosol)
   Genes: SACE_RS33120 or yczR or dapC

18. Indolepyruvate ferredoxin oxidoreductase (hydroxyphenylpyvurate)
   3-(4-Hydroxyphenyl)pyruvate + CoA + Ferredoxin (oxidized form 4:2) <=> CO2 + H+ + 4 Hydroxyphenylacetyl CoA C29H42N7O18P3S + Ferredoxin (reduced form 4:2)  (cytosol)

19. Chorismate mutase, EC 5.4.99.5
   Chorismate => Prephenate  (cytosol)
   Genes: SACE_RS34105

20. Prephenate dehydrogenase, EC 1.3.1.12
   NAD+ + Prephenate => 3-(4-Hydroxyphenyl)pyruvate + CO2 + NADH  (cytosol)
   Genes: SACE_RS01135

21. Prephenate dehydratase, EC 4.2.1.91
   H+ + Prephenate => CO2 + H2O + Phenylpyruvate  (cytosol)
   Genes: pheA

Genes: trpD, SACE_RS27575, SACE_RS25850, SACE_RS34105, aroC, SACE_RS08405, SACE_RS38065, SACE_RS19960, WP_085982011.1, aroB, SACE_RS13910, aroQ, SACE_RS13895, trpC, SACE_RS33120, SACE_RS35660, yczR, dapC, WP_081468236.1, SACE_RS01135, pheA, priA, aroA, SACE_RS13905, SACE_RS10055, SACE_RS10105, SACE_RS09580, trpA, WP_037304364.1